Organism: Caminicella sporogenes HV-G, genome GCF_030166575.1 (Clostridia); 6 of 13 orthologous groups of one pathway present.

- PanB, Ketopantoate hydroxymethyltransferase (COG0413; EC 2.1.2.11): QNI18_RS07445 (WP_284552083.1, 278 aa)
  (6R)-5,10-methylene-5,6,7,8-tetrahydrofolate + 3-methyl-2-oxobutanoate + H2O = 2-dehydropantoate + (6S)-5,6,7,8-tetrahydrofolate
- PanD, Aspartate 1-decarboxylase (COG0853; EC 4.1.1.11): QNI18_RS07455 (WP_284552085.1, 127 aa)
  L-aspartate + H(+) = beta-alanine + CO2
- PanC, Pantothenate synthetase (pantoate--beta-alanine ligase, AMP-forming) (COG0414; EC 6.3.2.1): QNI18_RS07450 (WP_284552084.1, 283 aa)
  (R)-pantoate + beta-alanine + ATP = (R)-pantothenate + AMP + diphosphate + H(+)
- CoaBC, Phosphopantothenoylcysteine synthetase (COG0452; EC 4.1.1.36;EC 6.3.2.5): QNI18_RS09970 (WP_284552420.1, 403 aa)
  N-[(R)-4-phosphopantothenoyl]-L-cysteine + H(+) = (R)-4'-phosphopantetheine + CO2; (R)-4'-phosphopantothenate + L-cysteine + CTP = N-[(R)-4-phosphopantothenoyl]-L-cysteine + CMP + diphosphate + H(+)
- CoaD, Phosphopantetheine adenylyltransferase (COG0669; EC 2.7.7.3): QNI18_RS10070 (WP_072965519.1, 157 aa)
  (R)-4'-phosphopantetheine + ATP + H(+) = 3'-dephospho-CoA + diphosphate
- CoaE, Dephospho-CoA kinase (COG0237; EC 2.7.1.24): QNI18_RS09000 (WP_284552290.1, 200 aa)
  3'-dephospho-CoA + ATP = ADP + CoA + H(+)
Not found in this genome: PanE (COG1893), GadA (COG0076), aPPS (COG1701), CoaA (COG1072), PanK (COG5146), PoK (COG1829), CAB4 (COG1019)

Pathway or system: Pantothenate/CoA biosynthesis.
